Alpha-ribazole biosynthesis in Minwuia thermotolerans

Class: Nucleoside biosynthesis. Proteins placed by automatic annotation (unreviewed entries).

Sub-pathway: alpha-ribazole from 5,6-dimethylbenzimidazole
Step 1 of 2: nicotinate-nucleotide--dimethylbenzimidazole phosphoribosyltransferase (EC 2.4.2.21). Genes: cobT (CVT23_07800, A0A2M9G3T2)
  5,6-dimethylbenzimidazole + nicotinate beta-D-ribonucleotide = alpha-ribazole 5'-phosphate + nicotinate + H(+) [RHEA:11196]
